A KEGG organism pathway
Organism: Marinobacterium rhizophilum (Prokaryotes > Bacteria > other Gammaproteobacteria > Marinobacterium)
Derived from the reference map by orthology, which does not show that the pathway is active here.
Only part of this genome's gene assignments is listed here.

Reactions:
- sn-Glycerol 3-phosphate => 1-Acyl-sn-glycerol 3-phosphate. sn-Glycerol 3-phosphate + Acyl-CoA <=> 1-Acyl-sn-glycerol 3-phosphate + CoA (R00851, EC 2.3.1.15). Catalysed by glycerol-3-phosphate O-acyltransferase: KDW95_10545.
- 1-Acyl-sn-glycerol 3-phosphate => Phosphatidate. Phosphatidate + CoA <=> 1-Acyl-sn-glycerol 3-phosphate + Acyl-CoA (R02241, EC 2.3.1.51). Catalysed by 1-acyl-sn-glycerol-3-phosphate acyltransferase: KDW95_17725.
- Glycerol => sn-Glycerol 3-phosphate. ATP + Glycerol <=> ADP + sn-Glycerol 3-phosphate (R00847, EC 2.7.1.30). Catalysed by glycerol kinase: glpK (KDW95_09485).
- Acyl phosphate + sn-Glycerol 3-phosphate => 1-Acyl-sn-glycerol 3-phosphate. Acyl phosphate + sn-Glycerol 3-phosphate <=> 1-Acyl-sn-glycerol 3-phosphate + Orthophosphate (R12241, EC 2.3.1.275). Catalysed by acyl phosphate:glycerol-3-phosphate acyltransferase: plsY (KDW95_11610).
- 1,2-Diacyl-sn-glycerol => Phosphatidate. ATP + 1,2-Diacyl-sn-glycerol <=> ADP + Phosphatidate (R02240, EC 2.7.1.107). Catalysed by diacylglycerol kinase (ATP): KDW95_09265.
- D-Glyceraldehyde <=> D-Glycerate. D-Glyceraldehyde + NAD+ + H2O <=> D-Glycerate + NADH + H+ (R01752, EC 1.2.1.3). Catalysed by aldehyde dehydrogenase (NAD+): KDW95_04655, KDW95_15460, KDW95_20940.
- D-Glycerate => 3-Phospho-D-glycerate. ATP + D-Glycerate <=> ADP + 3-Phospho-D-glycerate (R01514, EC 2.7.1.31). Catalysed by D-glycerate 3-kinase: KDW95_20465.
- D-Glycerate => 2-Phospho-D-glycerate. D-Glycerate + ATP <=> 2-Phospho-D-glycerate + ADP (R08572, EC 2.7.1.165). Catalysed by glycerate 2-kinase: KDW95_23230.
- Acyl-[acyl-carrier protein] => Acyl phosphate. Acyl-[acyl-carrier protein] + Orthophosphate <=> Acyl phosphate + Acyl-carrier protein (R12240, EC 2.3.1.274). Catalysed by phosphate acyltransferase: plsX (KDW95_07690).

The pathway described above: Glycerolipid metabolism - Marinobacterium rhizophilum
KEGG pathway mrz00561
Class: Metabolism > Lipid metabolism
